Organism: Panicum hallii
Source: PhalliiCyc enzyme list, placed on PMN pathways by enzyme name (computationally predicted pathway/genome database)

Reaction steps:
1. β-D-fructofuranose 6-phosphate + D-glyceraldehyde 3-phosphate <=> D-erythrose 4-phosphate + D-xylulose 5-phosphate (EC 2.2.1.1)
   enzyme: transketolase, encoded by Pahal.4G337300, Pahal.4G337700, Pahal.7G053700
2. β-D-fructofuranose 6-phosphate + D-erythrose 4-phosphate <=> D-sedoheptulose 7-phosphate + D-glyceraldehyde 3-phosphate (EC 2.2.1.2)
   enzyme: transaldolase, encoded by Pahal.5G034400, Pahal.6G037000
3. D-sedoheptulose 7-phosphate + D-glyceraldehyde 3-phosphate <=> D-ribose 5-phosphate + D-xylulose 5-phosphate (EC 2.2.1.1)
   enzyme: transketolase, encoded by Pahal.4G337300, Pahal.4G337700, Pahal.7G053700
4. D-ribose 5-phosphate <=> D-ribulose 5-phosphate (EC 5.3.1.6)
   enzyme: ribose-5-phosphate isomerase, encoded by Pahal.5G293100, Pahal.3G254800, Pahal.2G044100, Pahal.9G063500, Pahal.7G093000
5. D-xylulose 5-phosphate <=> D-ribulose 5-phosphate (EC 5.1.3.1)
   enzyme: ribulose-phosphate 3-epimerase, encoded by Pahal.2G323900, Pahal.9G589800
   follows step 3
6. D-ribulose 5-phosphate + ATP => H+ + D-ribulose-1,5-bisphosphate + ADP (EC 2.7.1.19)
   enzyme: phosphoribulokinase, encoded by Pahal.1G358800, Pahal.7G275500
   follows step 4
7. D-ribulose-1,5-bisphosphate + CO2 + H2O => 2 3-phospho-D-glycerate + 2 H+ (EC 4.1.1.39)
   enzyme: ribulose bisphosphate carboxylase, encoded by Pahal.3G309200, Pahal.3G309500, Pahal.8G179700, Pahal.3G399900, Pahal.3G403400, Pahal.1G037000, Pahal.3G309100
8. 3-phospho-D-glycerate <=> 2-phospho-D-glycerate (EC 5.4.2.12)
   enzyme: 2,3-bisphosphoglycerate-independent phosphoglycerate mutase, encoded by Pahal.5G113300, Pahal.1G384000, Pahal.3G451200, Pahal.9G478900
9. 2-phospho-D-glycerate <=> phosphoenolpyruvate + H2O (EC 4.2.1.11)
   enzyme: enolase, encoded by Pahal.4G335600, Pahal.4G335700, Pahal.2G030500, Pahal.3G368900, Pahal.2G248400, Pahal.9G520300, Pahal.4G157200, Pahal.7G011266
   follows step 7
10. H+ + phosphoenolpyruvate + ADP => pyruvate + ATP (EC 2.7.1.40)
   enzyme: pyruvate kinase, encoded by Pahal.9G377100, Pahal.7G338100, Pahal.8G030000, Pahal.5G411500, Pahal.2G051100, Pahal.2G051450, Pahal.2G051600, Pahal.8G117300, Pahal.9G481800, Pahal.9G051800, Pahal.9G139000, Pahal.5G219300, Pahal.3G025100
   follows step 7

Genes (46): Pahal.4G337300, Pahal.4G337700, Pahal.7G053700, Pahal.5G034400, Pahal.6G037000, Pahal.5G293100, Pahal.3G254800, Pahal.2G044100, Pahal.9G063500, Pahal.7G093000, Pahal.2G323900, Pahal.9G589800, Pahal.1G358800, Pahal.7G275500, Pahal.3G309200, Pahal.3G309500, Pahal.8G179700, Pahal.3G399900, Pahal.3G403400, Pahal.1G037000, Pahal.3G309100, Pahal.5G113300, Pahal.1G384000, Pahal.3G451200, Pahal.9G478900, Pahal.4G335600, Pahal.4G335700, Pahal.2G030500, Pahal.3G368900, Pahal.2G248400, Pahal.9G520300, Pahal.4G157200, Pahal.7G011266, Pahal.9G377100, Pahal.7G338100, Pahal.8G030000, Pahal.5G411500, Pahal.2G051100, Pahal.2G051450, Pahal.2G051600, Pahal.8G117300, Pahal.9G481800, Pahal.9G051800, Pahal.9G139000, Pahal.5G219300, Pahal.3G025100

This is the pathway Rubisco shunt

Identifier: PWY-5723
Pathway class: Generation of Precursor Metabolites and Energy
Linked pathways: pyruvate -> pyruvate decarboxylation to acetyl CoA
Evidence in the reference record: computational

Summary (from the reference record of this pathway):
Oil is a major carbon reserve in most plant seeds. Conversion of carbohydrates to oil is generally achieved by glycolysis I (from glucose 6-phosphate) and glycolysis IV (plant cytosol). Pyruvate, the end product of glycolysis, is further decarboxylated to acetyl-CoA, the precursor for fatty acid and oil biosynthesis. However, in the process, one-third of carbon is lost as CO2. An elegant experiment recently reported by Schwender et. al.[PMID 15592419], illustrated the existence of a Rubisco shunt. Comparing to glycolysis, the Rubisco shunt results in an increase of carbon conversion efficiency, yielding 20% more acetyl-CoA with 40% less carbon loss. They further showed that in oilseed rape, the Rubisco shunt is responsible for the production of 37% -75% of phosphoglycerate in the developing embryo. There are three stages in the Rubisco shunt. Stage I is composed of the non-oxidative pentose phosphate pathway (in reverse direction of what is shown in pentose phosphate pathway (non-oxidative branch)), where a series re-arrangement of carbon skeleton converts the six-carbon sugar fructose-6-phosphate to the five-carbon sugar ribulose-5-phosphate. Ribulose-5-phosphate is further converted to ribulose-1,5-bisphosphate. The net change is: 5 fructose-6-phosphate = 6 ribulose-1,5-bisphosphate Stage II is catalyzed by the carboxylase activity of Rubisco, which fixes one molecule CO2 with one molecule ribulose-1,5-bisphosphate yielding two molecules three-carbon phosphoglycerate. The net change is: 6 ribulose-1,5-bisphosphate + 6 CO2 = 12 phosphoglycerate In stage III, phosphoglycerate is converted to pyruvate via the later steps of glycolysis. Pyruvate is further metabolized to acetyl-CoA which fuels fatty acid biosynthesis (fatty acid biosynthesis initiation I and seed oil (diacylglycerol and triacylglycerol biosynthesis) accumulation. The net change is: 12 phosphoglycerate = 12 acetyl-CoA + 12 CO2 Overall, the net carbon stoichiometry via Rubisco shunt is: 5 fructose-6-phosphate = 12 acetyl-CoA + 6 CO2 Comparing to glycolysis: 5 fructose-6-phosphate = 10 acetyl-CoA + 10 CO2 Thus Rubisco shunt allows the conversion of carbohydrate into 20% more acetyl-CoA than glycolysis, and has 40% less carbon loss as CO2. Note that there is no active Calvin-Benson-Bassham cycle following the Rubisco step in developing seeds. This allows the continuation of Rubisco shunt to stage III. The whole pathway is located in the plastid.
